Valine, leucine and isoleucine degradation - Micrococcus sp. KBS0714
KEGG pathway mick00280
Organism: Micrococcus sp. KBS0714 (Prokaryotes > Bacteria > Actinomycetota > Micrococcus)
Derived from the reference map by orthology, which does not show that the pathway is active here.
Class: Metabolism > Amino acid metabolism

[Leucine degradation, leucine => acetoacetate + acetyl-CoA (module M00036, partly present)]
(1) L-Leucine <=> 4-Methyl-2-oxopentanoate. L-Leucine + 2-Oxoglutarate <=> 4-Methyl-2-oxopentanoate + L-Glutamate (R01090, EC 2.6.1.42). Catalysed by branched-chain amino acid aminotransferase: B1A86_00004230.
(2) 4-Methyl-2-oxopentanoate + Enzyme N6-(lipoyl)lysine => [Dihydrolipoyllysine-residue (2-methylpropanoyl)transferase] S-(3-methylbutanoyl)dihydrolipoyllysine. 4-Methyl-2-oxopentanoate + Thiamin diphosphate <=> 3-Methyl-1-hydroxybutyl-ThPP + CO2 (R07601, EC 1.2.4.4). Catalysed by 2-oxoisovalerate dehydrogenase E1 component subunit alpha: pdhA (B1A86_00003290), B1A86_00008890; 2-oxoisovalerate dehydrogenase E1 component subunit beta: B1A86_00008885, B1A86_00003295. Then: 3-Methyl-1-hydroxybutyl-ThPP + Enzyme N6-(lipoyl)lysine <=> [Dihydrolipoyllysine-residue (2-methylpropanoyl)transferase] S-(3-methylbutanoyl)dihydrolipoyllysine + Thiamin diphosphate (R07602, EC 1.2.4.4). Catalysed by 2-oxoisovalerate dehydrogenase E1 component subunit alpha: pdhA, B1A86_00008890; 2-oxoisovalerate dehydrogenase E1 component subunit beta: B1A86_00008885, B1A86_00003295.
(3) [Dihydrolipoyllysine-residue (2-methylpropanoyl)transferase] S-(3-methylbutanoyl)dihydrolipoyllysine => 3-Methylbutanoyl-CoA + Enzyme N6-(dihydrolipoyl)lysine. 3-Methylbutanoyl-CoA + Enzyme N6-(dihydrolipoyl)lysine <=> CoA + [Dihydrolipoyllysine-residue (2-methylpropanoyl)transferase] S-(3-methylbutanoyl)dihydrolipoyllysine (R04097, EC 2.3.1.168). Catalysed by 2-oxoisovalerate dehydrogenase E2 component (dihydrolipoyl transacylase): B1A86_00008880, B1A86_00003300.
(4) Enzyme N6-(dihydrolipoyl)lysine => Enzyme N6-(lipoyl)lysine. Enzyme N6-(dihydrolipoyl)lysine + NAD+ <=> Enzyme N6-(lipoyl)lysine + NADH + H+ (R07618, EC 1.8.1.4). Catalysed by dihydrolipoyl dehydrogenase: lpdA (B1A86_00006615).
(5) From the product of step 3: 3-Methylbutanoyl-CoA => 3-Methylcrotonyl-CoA. Reaction R04095. No gene is listed for this step.
(6) 3-Methylcrotonyl-CoA => 3-Methylglutaconyl-CoA. ATP + 3-Methylcrotonyl-CoA + HCO3- <=> ADP + Orthophosphate + 3-Methylglutaconyl-CoA (R04138, EC 6.4.1.4). Catalysed by 3-methylcrotonyl-CoA carboxylase alpha subunit: B1A86_00003320; 3-methylcrotonyl-CoA carboxylase beta subunit: B1A86_00003315.
(7) 3-Methylglutaconyl-CoA <=> (S)-3-Hydroxy-3-methylglutaryl-CoA. Reaction R02085. No gene is listed for this step.
(8) (S)-3-Hydroxy-3-methylglutaryl-CoA => Acetoacetate. Reaction R01360. No gene is listed for this step.

[Further reactions]
Propanoyl-CoA => (S)-Methylmalonyl-CoA. ATP + Propanoyl-CoA + HCO3- <=> ADP + Orthophosphate + (S)-Methylmalonyl-CoA (R01859, EC 6.4.1.3). Catalysed by acetyl-CoA/propionyl-CoA/long-chain acyl-CoA carboxylase, biotin carboxylase, biotin carboxyl carrier protein: B1A86_00002700, B1A86_00009545; propionyl-CoA/long-chain acyl-CoA carboxylase carboxyl transferase subunit: B1A86_00002720.
3-Methyl-2-oxobutanoic acid + Thiamin diphosphate => 2-Methyl-1-hydroxypropyl-ThPP. 3-Methyl-2-oxobutanoic acid + Thiamin diphosphate <=> 2-Methyl-1-hydroxypropyl-ThPP + CO2 (R07599, EC 1.2.4.4). Catalysed by 2-oxoisovalerate dehydrogenase E1 component subunit alpha: pdhA, B1A86_00008890; 2-oxoisovalerate dehydrogenase E1 component subunit beta: B1A86_00008885, B1A86_00003295.
2-Methyl-1-hydroxypropyl-ThPP + Enzyme N6-(lipoyl)lysine <=> [Dihydrolipoyllysine-residue (2-methylpropanoyl)transferase] S-(2-methylpropanoyl)dihydrolipoyllysine + Thiamin diphosphate (R07600, EC 1.2.4.4). Catalysed by 2-oxoisovalerate dehydrogenase E1 component subunit alpha: pdhA, B1A86_00008890; 2-oxoisovalerate dehydrogenase E1 component subunit beta: B1A86_00008885, B1A86_00003295.
(S)-3-Methyl-2-oxopentanoic acid + Thiamin diphosphate => 2-Methyl-1-hydroxybutyl-ThPP. (S)-3-Methyl-2-oxopentanoic acid + Thiamin diphosphate <=> 2-Methyl-1-hydroxybutyl-ThPP + CO2 (R07603, EC 1.2.4.4). Catalysed by 2-oxoisovalerate dehydrogenase E1 component subunit alpha: pdhA, B1A86_00008890; 2-oxoisovalerate dehydrogenase E1 component subunit beta: B1A86_00008885, B1A86_00003295.
Enzyme N6-(lipoyl)lysine + 2-Methyl-1-hydroxybutyl-ThPP => [Dihydrolipoyllysine-residue (2-methylpropanoyl)transferase] S-(2-methylbutanoyl)dihydrolipoyllysine + Thiamin diphosphate. 2-Methyl-1-hydroxybutyl-ThPP + Enzyme N6-(lipoyl)lysine <=> [Dihydrolipoyllysine-residue (2-methylpropanoyl)transferase] S-(2-methylbutanoyl)dihydrolipoyllysine + Thiamin diphosphate (R07604, EC 1.2.4.4). Catalysed by 2-oxoisovalerate dehydrogenase E1 component subunit alpha: pdhA, B1A86_00008890; 2-oxoisovalerate dehydrogenase E1 component subunit beta: B1A86_00008885, B1A86_00003295.
[Dihydrolipoyllysine-residue (2-methylpropanoyl)transferase] S-(2-methylbutanoyl)dihydrolipoyllysine => (S)-2-Methylbutanoyl-CoA + Enzyme N6-(dihydrolipoyl)lysine. (S)-2-Methylbutanoyl-CoA + Enzyme N6-(dihydrolipoyl)lysine <=> CoA + [Dihydrolipoyllysine-residue (2-methylpropanoyl)transferase] S-(2-methylbutanoyl)dihydrolipoyllysine (R03174, EC 2.3.1.168). Catalysed by 2-oxoisovalerate dehydrogenase E2 component (dihydrolipoyl transacylase): B1A86_00008880, B1A86_00003300.
(S)-2-Methylbutanoyl-CoA => 2-Methylbut-2-enoyl-CoA. (S)-2-Methylbutanoyl-CoA + Acceptor <=> 2-Methylbut-2-enoyl-CoA + Reduced acceptor (R03172, EC 1.3.8.5). Catalysed by short-chain 2-methylacyl-CoA dehydrogenase: B1A86_00003325.
2-Methylbut-2-enoyl-CoA => (2S,3S)-3-Hydroxy-2-methylbutanoyl-CoA. (2S,3S)-3-Hydroxy-2-methylbutanoyl-CoA <=> 2-Methylbut-2-enoyl-CoA + H2O (R04204, EC 4.2.1.17). Catalysed by enoyl-CoA hydratase: B1A86_00001210; 3-hydroxyacyl-CoA dehydrogenase / enoyl-CoA hydratase / 3-hydroxybutyryl-CoA epimerase: B1A86_00010200.
(2S,3S)-3-Hydroxy-2-methylbutanoyl-CoA <=> 2-Methylacetoacetyl-CoA. (2S,3S)-3-Hydroxy-2-methylbutanoyl-CoA + NAD+ <=> 2-Methylacetoacetyl-CoA + NADH + H+ (R04203, EC 1.1.1.35). Catalysed by 3-hydroxyacyl-CoA dehydrogenase / enoyl-CoA hydratase / 3-hydroxybutyryl-CoA epimerase: B1A86_00010200.
2-Methylacetoacetyl-CoA => Propanoyl-CoA + Acetyl-CoA. Propanoyl-CoA + Acetyl-CoA <=> CoA + 2-Methylacetoacetyl-CoA (R00927, EC 2.3.1.16). Catalysed by acetyl-CoA acyltransferase: B1A86_00008935.
Acetyl-CoA <=> Acetoacetyl-CoA. 2 Acetyl-CoA <=> CoA + Acetoacetyl-CoA (R00238, EC 2.3.1.16, 2.3.1.9). Catalysed by acetyl-CoA C-acetyltransferase: B1A86_00009680, B1A86_00010205, B1A86_00003710, B1A86_00005790; acetyl-CoA acyltransferase: B1A86_00008935.
[Dihydrolipoyllysine-residue (2-methylpropanoyl)transferase] S-(2-methylpropanoyl)dihydrolipoyllysine => 2-Methylpropanoyl-CoA + Enzyme N6-(dihydrolipoyl)lysine. 2-Methylpropanoyl-CoA + Enzyme N6-(dihydrolipoyl)lysine <=> CoA + [Dihydrolipoyllysine-residue (2-methylpropanoyl)transferase] S-(2-methylpropanoyl)dihydrolipoyllysine (R02662, EC 2.3.1.168). Catalysed by 2-oxoisovalerate dehydrogenase E2 component (dihydrolipoyl transacylase): B1A86_00008880, B1A86_00003300.
2-Methylpropanoyl-CoA => 2-Methylprop-2-enoyl-CoA. 2-Methylpropanoyl-CoA + Acceptor <=> 2-Methylprop-2-enoyl-CoA + Reduced acceptor (R02661, EC 1.3.8.5). Catalysed by short-chain 2-methylacyl-CoA dehydrogenase: B1A86_00003325.
2-Methylprop-2-enoyl-CoA => (S)-3-Hydroxyisobutyryl-CoA. 2-Methylprop-2-enoyl-CoA + H2O <=> (S)-3-Hydroxyisobutyryl-CoA (R04224, EC 4.2.1.17). Catalysed by enoyl-CoA hydratase: B1A86_00001210; 3-hydroxyacyl-CoA dehydrogenase / enoyl-CoA hydratase / 3-hydroxybutyryl-CoA epimerase: B1A86_00010200.
(S)-3-Hydroxyisobutyrate <=> (S)-Methylmalonate semialdehyde. (S)-3-Hydroxyisobutyrate + NAD+ <=> (S)-Methylmalonate semialdehyde + NADH + H+ (R05066, EC 1.1.1.31). Catalysed by 3-hydroxyisobutyrate dehydrogenase: mmsB (B1A86_00001215).
(S)-Methylmalonate semialdehyde => Methylmalonate. (S)-Methylmalonate semialdehyde + NAD+ + H2O <=> Methylmalonate + NADH + H+ (R03869, EC 1.2.1.3). Catalysed by aldehyde dehydrogenase (NAD+): B1A86_00010165, B1A86_00000265.
3-Methylcrotonyl-CoA <=> 3-Hydroxyisovaleryl-CoA. 3-Hydroxyisovaleryl-CoA <=> 3-Methylcrotonyl-CoA + H2O (R04137, EC 4.2.1.17). Catalysed by enoyl-CoA hydratase: B1A86_00001210; 3-hydroxyacyl-CoA dehydrogenase / enoyl-CoA hydratase / 3-hydroxybutyryl-CoA epimerase: B1A86_00010200.
Acetoacetate <=> Acetoacetyl-CoA. Succinyl-CoA + Acetoacetate <=> Succinate + Acetoacetyl-CoA (R00410, EC 2.8.3.5). Catalysed by 3-oxoacid CoA-transferase subunit A: B1A86_00003715; 3-oxoacid CoA-transferase subunit B: B1A86_00003720.
L-Valine <=> 3-Methyl-2-oxobutanoic acid. L-Valine + 2-Oxoglutarate <=> 3-Methyl-2-oxobutanoic acid + L-Glutamate (R01214, EC 2.6.1.42). Catalysed by branched-chain amino acid aminotransferase: B1A86_00004230.
2-Methyl-3-oxopropanoate => Propanoyl-CoA. 2-Methyl-3-oxopropanoate + CoA + NAD+ <=> Propanoyl-CoA + CO2 + NADH + H+ (R00922, EC 1.2.1.27). Catalysed by malonate-semialdehyde dehydrogenase (acetylating) / methylmalonate-semialdehyde dehydrogenase: B1A86_00001220.
L-Isoleucine <=> (S)-3-Methyl-2-oxopentanoic acid. L-Isoleucine + 2-Oxoglutarate <=> (S)-3-Methyl-2-oxopentanoic acid + L-Glutamate (R02199, EC 2.6.1.42). Catalysed by branched-chain amino acid aminotransferase: B1A86_00004230.
L-3-Aminoisobutanoate <=> (S)-Methylmalonate semialdehyde. L-3-Aminoisobutanoate + 2-Oxoglutarate <=> (S)-Methylmalonate semialdehyde + L-Glutamate (R04188, EC 2.6.1.22). Catalysed by 4-aminobutyrate aminotransferase / (S)-3-amino-2-methylpropionate transaminase / 5-aminovalerate transaminase: gabT (B1A86_00005085).
